One subsystem of 485880.11 (emmamglass/ProbioticsAndWomensHealth), a genome-scale metabolic model of Pseudomonas kurunegalensis: 13 reactions and 5 genes.
The model file names no subsystems; reactions are grouped by the subsystem or pathway that their identifiers have in BiGG, VMH, KEGG or MetaCyc, so a group may be only a fragment of its pathway.
The model names genes by KEGG entries, such as pcay:FRD00_07775. These are probably homologs, not this organism's own genes.

1. Estrone 3-sulfate sulfohydrolase, EC 3.1.6.1, 3.1.6.2
   Estrone 3-sulfate + H2O -> Estrone + Sulfate + H+  (cytosol)
   Genes: pcay:FRD00_07775 or vir:X953_15095 or pjd:Pjdr2_3275

2. 11-Deoxycortisol delta5-delat4-isomerase, EC 1.1.1.145, 5.3.3.1
   Cortodoxone + NADH + H+ <-> 17alpha,21-Dihydroxypregnenolone + NAD  (cytosol)
   Genes: thu:AC731_018315

3. 3Beta-Hydroxyandrost-5-En-17-One:Nad+ 3-Oxidoreductase/Delta5-Delta-4 Isomerase, EC 1.1.1.145, 5.3.3.1
   DHA + NAD <-> Androstenedione + NADH + H+  (cytosol)
   Genes: thu:AC731_018315

4. Testosterone delta5-delat4-isomerase, EC 1.1.1.145, 5.3.3.1
   Testosterone + NADH + H+ <-> Androstenediol + NAD  (cytosol)
   Genes: thu:AC731_018315

5. 16alpha-Hydroxyandrost-4-ene-3,17-dione delta5-delat4-isomerase, EC 1.1.1.145, 5.3.3.1
   4-Androsten-16alpha-ol-3,17-dione + NADH + H+ <-> 16alpha-Hydroxydehydroepiandrosterone + NAD  (cytosol)
   Genes: thu:AC731_018315

6. Pregnenolone:NAD+ 3-oxidoreductase, EC 1.1.1.145, 5.3.3.1
   Pregnenolone + NAD <-> Progesterone + NADH + H+  (cytosol)
   Genes: thu:AC731_018315

7. Cortisol delta5-delat4-isomerase, EC 1.1.1.145, 5.3.3.1
   Cortisol + NADH + H+ <-> 11beta,17alpha,21-Trihydroxypregnenolone + NAD  (cytosol)
   Genes: thu:AC731_018315

8. 21-Hydroxypregnenolone:NAD+ 3-oxidoreductase, EC 1.1.1.145, 5.3.3.1
   21-Hydroxypregnenolone + NAD <-> DOC + NADH + H+  (cytosol)
   Genes: thu:AC731_018315

9. 17alpha-Hydroxypregnenolone:NAD+ 3-oxidoreductase, EC 1.1.1.145, 5.3.3.1
   17alpha-Hydroxypregnenolone + NAD <-> 17alpha-Hydroxyprogesterone + NADH + H+  (cytosol)
   Genes: thu:AC731_018315

10. Cortol:NAD+ oxidoreductase, EC 1.1.1.53
   Cortol + NAD <-> Urocortisol + NADH + H+  (cytosol)
   Genes: auh:AWM75_00685

11. Cortolone:NAD+ oxidoreductase, EC 1.1.1.53
   Cortolone + NAD <-> Urocortisone + NADH + H+  (cytosol)
   Genes: auh:AWM75_00685

12. 3Alpha,20Alpha,21-Trihydroxy-5Beta-Pregnane-11-One:Nad+ Oxidoreductase, EC 1.1.1.53
   3alpha,20alpha,21-Trihydroxy-5beta-pregnane-11-one + NAD <-> 5beta-Pregnane-3alpha,21-diol-11,20-dione + NADH + H+  (cytosol)
   Genes: auh:AWM75_00685

13. Pregnanediol:NAD+ oxidoreductase, EC 1.1.1.53
   Diol + NAD <-> 3alpha-Hydroxy-5beta-pregnane-20-one + NADH + H+  (cytosol)
   Genes: auh:AWM75_00685

Genes: pcay:FRD00_07775, vir:X953_15095, pjd:Pjdr2_3275, thu:AC731_018315, auh:AWM75_00685

Subsystem: Steroid hormone biosynthesis